Pathway: Base excision repair - Jeotgalibacillus malaysiensis
KEGG pathway jeo03410
Organism: Jeotgalibacillus malaysiensis (Prokaryotes > Bacteria > Bacilli > Jeotgalibacillus)
The steps and any description are KEGG's general ones. This genome's genes are matched to them by orthology.
Class: Genetic Information Processing > Replication and repair

Genes:
* JMA_21610: endonuclease IV [K01151; EC 3.1.21.2]
* JMA_12500: putative DNA-modified purine glycosidase [K01247; EC 3.2.2.21]
* JMA_11350: DNA ligase LigA [K01972; EC 6.5.1.2]
* JMA_41970: DNA ligase LigA [K01972; EC 6.5.1.2]
* JMA_24160: DNA polymerase I [K02335; EC 2.7.7.7]
* JMA_12590: DNA glycosylase [K03575; EC 3.2.2.31]
* JMA_31100: uracil-DNA glycosylase [K03648; EC 3.2.2.27]
* JMA_32860: 3-methyladenine DNA glycosylase [K03652; EC 3.2.2.21]
* JMA_06990: endoribonuclease SymE [K05522; EC 3.2.2.-, 4.2.99.18]
* JMA_41650: hypothetical protein [K07462; EC 3.1.-.-]
* JMA_24150: formamidopyrimidine-DNA glycosylase [K10563; EC 3.2.2.23, 4.2.99.18]
* JMA_19530: endonuclease III [K10773; EC 3.2.2.-, 4.2.99.18]
* JMA_41040: poly(ADP-ribose) polymerase [K10798; EC 2.4.2.-]
* JMA_07050: uracil-DNA glycosylase [K21929; EC 3.2.2.27]
